(3E)-4,8-dimethylnona-1,3,7-triene biosynthesis I

Organism: Solanum pennellii
Source: SpennelliiCyc enzyme list, placed on PMN pathways by enzyme name (computationally predicted pathway/genome database)

Identifier: PWY-5434
Synonyms: nerolidol biosynthesis; 4,8-dimethyl-1,3(E),7-nonatriene biosynthesis; DMNT biosynthesis
Pathway class: (3E)-4,8-dimethylnona-1,3,7-triene biosynthesis
Linked pathways: (2E,6E)-farnesyl diphosphate -> trans, trans-farnesyl diphosphate biosynthesis
Evidence in the reference record: experimental
References: PMID 12481088, 10805454, 16580034, 10482672, 11607499, 15796607

Summary (from the reference record of this pathway):
General Background The two acyclic homoterpenes (3E)-4,8-dimethylnona-1,3,7-triene (DMNT) and 4,8,12-trimethyl-1,3,7,11-tridecatetraene (TMTT) are widespread constituents of flower fragrances. These homoterpenes are released from the foliage of many plant species following herbivore damage. These compounds are part of the arsenal used in plant tritrophic 'indirect defense', which uses the volatile compounds to attract predators of the herbivores and help them locate their prey so that they do less damage to the host plants [PMID 10517823, 16723271]. It has been suggested that DMNT might be stored as a β-glucoside of its sesquiterpenoid precursor (3S,6E)-nerolidol and is cleaved by a β-glucosidase contained in the regurgitant of the feeding insect. DMNT would then be generated by an oxidative degradation as exemplified in this pathway. Synthesis of sesquiterpenes occurs in the cytosol, however, several studies have shown that the isoprene units of DMNT originate both from the cytosolic mevalonate pathway I and the plastidic methylerythritol phosphate pathway [PMID 15796607, 16580034]. About This Pathway The FPP isoprenoid precursor to this pathway is first acted on by a terpene synthase to form nerolidol. Two different enantiomers may be formed. Different plant species have been observed to contain one or both of these enantiomers (see refs in ) and plant enzymes that produce both the R-enantiomer [PMID 12481088] and the S-enantiomer [PMID 10805454, 10482672] have been experimentally identified. The next step in the pathway is an oxidative degradation. This was long hypothesized to occur through the activity of a cytochrome p450 monooxygenase, but experimental proof was lacking until an Arabidopsis p450 enzyme, CYP82G1, was discovered that can catalyze the formation of DMNT from (3S,6E)-nerolidol when expressed in yeast [PMID 21088219]. CYP82G1 is unlikely to perform this function in planta because Arabidopsis thaliana col does not appear to have a nerolidol synthase. However, several potential orthologs of this enzyme in DMNT-producing species may be good candidates to test for DMNT synthase activty. For example, poplar produces DMNT [PMID 14756770] and has a member of the CYP82 family of enzymes, CYP82L2 with 53% amino acid identity to CYP82G1[PMID 21088219]. Although CYP82G1 acted on the (3S,6E)-nerolidol and a number of other plant species, such as Phaseolus lunatus (lima bean), exclusively act on the S-enantiomer, a broad survey of plants revealed that there are examples of species where both enantiomers can be used. And a direct test revealed that the R-enantiomer can be taken up and used by maize to produce DMNT [PMID 12481088]. Although there is now firm evidence that a cytochrome p450 enzyme can catalyze the formation of DMNT the exact mechanism of enzyme action is still being investigated. For instance, it is possible that CYP82G1 may promote the direct transformation of (3S,6E)-nerolidol to DMNT with the concomittant release of but-1-en-3-one as depicted in this pathway diagram. However, this reaction is labeled a "hypothetical" because this has not been experimentally verified. Interestingly, the formation of but-1-en-3-one has not been detected in reactions using an analogous compound TMTT when CYP82G1 is expressed in yeast (see TMTT biosynthesis)[PMID 21088219]. The authors state that but-1-en-3-one may not be detected because of its high chemical reactivity. However, it is also possible that a two-step conversion may occur that includes the formation of intermediate C-13 compound (E)-geranylacetone. This compound has been detected to exist in numerous plant species such as apple and Eucalyptus falcata [PMID 20860027, 20658674]. Several researchers have examined this (3S,6E)-nerolidol to DMNT chemical conversion in different plants ( and see refs in [PMID 21088219]), but further work will be required to clarify the exact manner in which the final step of this pathway is executed.

Steps:
1. (2E,6E)-farnesyl diphosphate + H2O => (3S,6E)-nerolidol + diphosphate (EC 4.2.3.48; RXN-8616)
   enzyme: (3S)-nerolidol synthase, encoded by Sopen10g001400
2. H+ + (3S,6E)-nerolidol + NADPH + dioxygen => (3E)-4,8-dimethylnona-1,3,7-triene + but-1-en-3-one + NADP+ + 2 H2O (EC 1.14.13; RXN-11911)
   no enzyme is linked to this step in the database
3. (2E,6E)-farnesyl diphosphate + H2O => (3R,6E)-nerolidol + diphosphate (EC 4.2.3.49; RXN-11575)
   no enzyme is linked to this step in the database
4. H+ + (3R,6E)-nerolidol + NADPH + dioxygen => (3E)-4,8-dimethylnona-1,3,7-triene + but-1-en-3-one + NADP+ + 2 H2O (EC 1.14.13; RXN-8619)
   no enzyme is linked to this step in the database

Genes (1): Sopen10g001400
